Transcription factor AP-1 + Phosphate (Transcription factor AP-1, Jun, UniProt P05627)

Organism: Mus musculus
Modifications: Phosphate on Jun

Regulation
Mitogen-activated protein kinase 8 with Phosphate activates (+) Transcription factor AP-1 + Phosphate

Function
Transcription factor that recognizes and binds to the enhancer heptamer motif 5'-TGA[CG]TCA-3'. Promotes activity of NR5A1 when phosphorylated by HIPK3 leading to increased steroidogenic gene expression upon cAMP signaling pathway stimulation. Involved in activated KRAS-mediated transcriptional activation of USP28 in colorectal cancer (CRC) cells. Binds to the USP28 promoter in colorectal cancer (CRC) cells (By similarity).